Organism: Mus musculus

Inferred computationally, by protein orthology, from the curated human pathway; names of forms and residue numbers follow that pathway's proteins.

Steps in order:

Reaction 1: FABP1 transports fatty acids into the nucleus
FABP1:ligands of PPARA [cytosol] -> FABP1:ligands of PPARA [nucleoplasm]
Catalysed by: FABP1:ligands of PPARA [cytosol], long-chain fatty acid transmembrane transporter activity (active unit: FABP1) (EC 7.6.2.4)
Where:
  FABP1:ligands of PPARA = complex of FABP1, Ligands of PPARA
  Ligands of PPARA = any of AA, PALM, ALA, EPA, LINA
  AA = arachidonate
  PALM = hexadecanoate
  ALA = alpha-linolenic acid
  EPA = all-cis-5,8,11,14,17-icosapentaenoate
  LINA = linoleic acid
References, PMID: 11226238
Leads to: step 2, step 4

Reaction 2: PPARA binds RXRA
Ppara + RXRA + Peroxisome Proliferator Receptor Element (PPRE) -> PPARA:RXRA heterodimer
Location: nucleoplasm
Catalysed by: RXRA, RNA polymerase II cis-regulatory region sequence-specific DNA binding (active unit: RXRA)
Where:
  PPARA:RXRA heterodimer = complex of Ppara, RXRA, Peroxisome Proliferator Receptor Element (PPRE)
References, PMID: 16476485, 11330046, 18288277, 16503871, 10529898, 8386511
Leads to: step 3

Reaction 3: PPARA:RXRA binds Corepressors of PPARA
TBL1X + Tbl1xr1 + PPARA:RXRA heterodimer + Corepressors of PPARalpha -> PPARA:RXRA:Corepressors
Location: nucleoplasm
Catalysed by: Corepressors of PPARalpha, transcription corepressor activity
Where:
  Corepressors of PPARalpha = any of SIN3A, SIN3B-1, HDAC3, NCOR1, NCOR2
  PPARA:RXRA:Corepressors = complex of TBL1X, Tbl1xr1, PPARA:RXRA heterodimer, Corepressors of PPARalpha
References, PMID: 16476485, 18292238, 11330046, 18288277, 16503871, 10529898
Leads to: step 4, step 5

Reaction 4: Fatty acid ligands activate PPARA
Coactivators of PPARalpha + PPARA:RXRA:Corepressors + FABP1:ligands of PPARA -> PPARA:RXRA Coactivator complex + FABP1 + Corepressors of PPARalpha
Location: nucleoplasm
Catalysed by: PPARA:RXRA:Corepressors, nuclear receptor activity (active unit: Ppara)
Where:
  Coactivators of PPARalpha = any of CREBBP, CARM1, MED1, NCOA1, NCOA2, NCOA6, HELZ2, Smarcd3, TGS1, CHD9, BIL
  BIL = bilirubin(2-)
  PPARA:RXRA Coactivator complex = complex of Coactivators of PPARalpha, TBL1X, Tbl1xr1, Activated PPARA:RXRA
  Activated PPARA:RXRA = complex of PPARA:fatty acid (Activated PPARA), RXRA, Peroxisome Proliferator Receptor Element (PPRE)
  PPARA:fatty acid (Activated PPARA) = complex of Ligands of PPARA, Ppara
References, PMID: 16476485, 19289416, 11330046, 18288277, 9171241, 16503871, 14980219, 10529898, 17306620, 17007889, 27071062, 11226238
Leads to: step 3

Reaction 5: PPARA binds fibrates
fibrates + PPARA:RXRA:Corepressors -> PPARA:RXRA:fibrates + Corepressors of PPARalpha
Location: nucleoplasm
Where:
  fibrates = any of CI-719, bezafibrate, ABT-335, WIN-35833, AY-61123
  CI-719 = gemfibrozil [Guide to Pharmacology:3439]
  bezafibrate = bezafibrate [Guide to Pharmacology:2668]
  ABT-335 = fenofibrate [Guide to Pharmacology:7186]
  WIN-35833 = ciprofibrate [Guide to Pharmacology:3438]
  AY-61123 = clofibrate [Guide to Pharmacology:2667]
  PPARA:RXRA:fibrates = complex of fibrates, TBL1X, Tbl1xr1, PPARA:RXRA heterodimer
References, PMID: 11779144, 22381047, 9836620, 3318457, 23317397, 10494028, 2713875, 21889235, 31764986
Leads to: step 3

Participating genes (20): Carm1, Chd9, Crebbp, Fabp1, Hdac3, Helz2, Med1, Ncoa1, Ncoa2, Ncoa6, Ncor1, Ncor2, Ppara, Rxra, Sin3a, Sin3b, Smarcd3, Tbl1x, Tbl1xr1, Tgs1

Name of the pathway: Regulation of lipid metabolism by PPARalpha
Reactome R-MMU-400206; GO: regulation of lipid metabolic process (GO:0019216)

Parent pathway: Metabolism of lipids

References, PMID: 16476485, 18288277, 16503871, 10529898